# O-Antigen nucleotide sugar biosynthesis - Emydura macquarii macquarii (eastern short-necked turtle)
KEGG pathway emq00541
Organism: Emydura macquarii macquarii (eastern short-necked turtle) (Eukaryotes > Animals > Reptiles > Testudines)
Genes are placed on KEGG's reference pathway by orthology. The organism may not use every step.
Only part of this genome's gene assignments is listed here.
Class: Metabolism > Glycan biosynthesis and metabolism

CMP-Neu5Ac/Neu5Gc biosynthesis, animals, UDP-GlcNAc => CMP-Neu5Ac => CMP-Neu5Gc (module M00955, complete in this genome):
1. UDP-N-acetyl-alpha-D-glucosamine => N-Acetyl-D-mannosamine. UDP-N-acetyl-alpha-D-glucosamine + H2O <=> N-Acetyl-D-mannosamine + UDP (R00414, EC 3.2.1.183). Catalysed by bifunctional UDP-N-acetylglucosamine 2-epimerase / N-acetylmannosamine kinase: GNE (137156491).
2. N-Acetyl-D-mannosamine => N-Acetyl-D-mannosamine 6-phosphate. ATP + N-Acetyl-D-mannosamine <=> ADP + N-Acetyl-D-mannosamine 6-phosphate (R02705, EC 2.7.1.60). Catalysed by bifunctional UDP-N-acetylglucosamine 2-epimerase / N-acetylmannosamine kinase: GNE.
3. N-Acetyl-D-mannosamine 6-phosphate <=> N-Acetylneuraminate 9-phosphate. N-Acetylneuraminate 9-phosphate + Orthophosphate <=> N-Acetyl-D-mannosamine 6-phosphate + Phosphoenolpyruvate + H2O (R04435, EC 2.5.1.56, 2.5.1.57). Catalysed by sialic acid synthase: NANS (137156488).
4. N-Acetylneuraminate 9-phosphate => N-Acetylneuraminate. N-Acetylneuraminate 9-phosphate + H2O <=> N-Acetylneuraminate + Orthophosphate (R01805, EC 3.1.3.29). Catalysed by N-acylneuraminate-9-phosphatase: NANP (137162753).
5. N-Acetylneuraminate <=> CMP-N-acetylneuraminate. CTP + N-Acetylneuraminate <=> Diphosphate + CMP-N-acetylneuraminate (R01117, EC 2.7.7.43). Catalysed by N-acylneuraminate/3-deoxy-D-glycero-D-galacto-nononate cytidylyltransferase: CMAS (137160612).
6. CMP-N-acetylneuraminate => CMP-N-glycoloylneuraminate. Reaction R01115.

GDP-L-Fuc biosynthesis, GDP-Man => GDP-L-Fuc (module M01016, complete in this genome):
1. GDP-mannose => GDP-4-dehydro-6-deoxy-D-mannose. GDP-mannose <=> GDP-4-dehydro-6-deoxy-D-mannose + H2O (R00888, EC 4.2.1.47). Catalysed by GDPmannose 4,6-dehydratase: GMDS (137162698).
2. GDP-4-dehydro-6-deoxy-D-mannose => GDP-L-fucose. GDP-L-fucose + NADP+ <=> GDP-4-dehydro-6-deoxy-D-mannose + NADPH + H+ (R05692, EC 1.1.1.271). Catalysed by GDP-L-fucose synthase: GFUS (137161070).

Further reactions:
- UDP-glucose => UDP-glucuronate. UDP-glucose + H2O + 2 NAD+ <=> UDP-glucuronate + 2 NADH + 2 H+ (R00286, EC 1.1.1.22). Catalysed by UDPglucose 6-dehydrogenase: UGDH (137142058).
- dTDP-glucose => dTDP-4-oxo-6-deoxy-D-glucose. dTDP-glucose <=> dTDP-4-oxo-6-deoxy-D-glucose + H2O (R06513, EC 4.2.1.46). Catalysed by dTDP-glucose 4,6-dehydratase: TGDS (137145920).
- D-Mannose 6-phosphate => 3-Deoxy-D-glycero-D-galacto-non-2-ulopyranosonate 9-phosphate. Phosphoenolpyruvate + D-Mannose 6-phosphate + H2O <=> 3-Deoxy-D-glycero-D-galacto-non-2-ulopyranosonate 9-phosphate + Orthophosphate (R11439, EC 2.5.1.132). Catalysed by sialic acid synthase: NANS.
- 3-Deoxy-D-glycero-D-galacto-non-2-ulopyranosonate => CMP-3-deoxy-D-glycero-D-galacto-non-2-ulopyranosonate. CTP + 3-Deoxy-D-glycero-D-galacto-non-2-ulopyranosonate <=> Diphosphate + CMP-3-deoxy-D-glycero-D-galacto-non-2-ulopyranosonate (R11441, EC 2.7.7.92). Catalysed by N-acylneuraminate/3-deoxy-D-glycero-D-galacto-nononate cytidylyltransferase: CMAS.
- N-Glycoloyl-neuraminate <=> CMP-N-glycoloylneuraminate. CTP + N-Glycoloyl-neuraminate <=> Diphosphate + CMP-N-glycoloylneuraminate (R04215, EC 2.7.7.43). Catalysed by N-acylneuraminate/3-deoxy-D-glycero-D-galacto-nononate cytidylyltransferase: CMAS.
- Ferricytochrome b5 => Ferrocytochrome b5. NADH + 2 Ferricytochrome b5 <=> NAD+ + 2 Ferrocytochrome b5 + H+ (R00100, EC 1.6.2.2). Catalysed by cytochrome-b5 reductase: CYB5R5 (137145067), CYB5R3 (137160636), 137161463.
- N-Acetylneuraminate => N-Acetyl-D-mannosamine. N-Acetylneuraminate <=> N-Acetyl-D-mannosamine + Pyruvate (R01811, EC 4.1.3.3). Catalysed by N-acetylneuraminate lyase: NPL (137144649).
- N-Acetyl-alpha-D-glucosamine 1-phosphate => UDP-N-acetyl-alpha-D-glucosamine. UTP + N-Acetyl-alpha-D-glucosamine 1-phosphate <=> Diphosphate + UDP-N-acetyl-alpha-D-glucosamine (R00416, EC 2.7.7.23). Catalysed by UDP-N-acetylglucosamine/UDP-N-acetylgalactosamine diphosphorylase: UAP1 (137142982), UAP1L1 (137161964).

Modules complete in this genome:
- CMP-Neu5Ac/Neu5Gc biosynthesis, animals, UDP-GlcNAc => CMP-Neu5Ac => CMP-Neu5Gc (M00955)
- GDP-L-Fuc biosynthesis, GDP-Man => GDP-L-Fuc (M01016)
